Glutathione metabolism in Actibacterium sp. EMB200-NS6
Subsystem of KBase model GCF_001305615.1, a genome-scale metabolic model of Actibacterium sp. EMB200-NS6. It holds 6 reactions and 11 genes.
The model file names no subsystems; reactions are grouped by the subsystem or pathway that their identifiers have in BiGG, VMH, KEGG or MetaCyc, so a group may be only a fragment of its pathway.

- ATP + Glycine + gamma-Glutamylcysteine -> ADP + Phosphate + GSH + H+ in the cytosol. gamma-L-Glutamyl-L-cysteine:glycine ligase (ADP-forming) (EC 6.3.2.3), encoded by TQ29_RS02615.
- H2O2 + 2 GSH -> 2 H2O + Oxidized glutathione in the cytosol. Glutathione:hydrogen-peroxide oxidoreductase (EC 1.11.1.9), encoded by TQ29_RS05560.
- NADP + 2 GSH <-> NADPH + H+ + Oxidized glutathione in the cytosol. glutathione:NADP+ oxidoreductase (EC 1.6.4.2, 1.8.1.7), encoded by TQ29_RS12005.
- H2O + GSH <-> L-Glutamate + Cys-Gly in the cytosol. glutathione gamma-glutamylaminopeptidase (EC 2.3.2.2, 3.4.19.13), encoded by TQ29_RS15905 and TQ29_RS15980 and TQ29_RS16850.
- ATP + L-Glutamate + L-Cysteine -> ADP + Phosphate + H+ + gamma-Glutamylcysteine in the cytosol. L-Glutamate:L-cysteine gamma-ligase (ADP-forming) (EC 6.3.2.2), encoded by TQ29_RS15350.
- H2O + Cys-Gly <-> Glycine + L-Cysteine in the cytosol. L-cysteinylglycine dipeptidase (EC 3.4.11.1, 3.4.11.2, 3.4.11.23), encoded by TQ29_RS01470 or TQ29_RS07540 or TQ29_RS06165 or TQ29_RS01345.